MapMan bin: Solute transport > carrier-mediated transport > CDF superfamily > CaCA family > cation exchanger (NCL/EF-CAX)
Species: Triticum aestivum
Database: MapMan bin assignment (PLAZA 5.0)
Identifier: 24.2.9.1.4
Parent bin: Solute transport > carrier-mediated transport > CDF superfamily > CaCA family

Genes assigned to this bin (7):
- LOC123069233 (sodium/calcium exchanger NCL1)
- LOC123077748 (sodium/calcium exchanger NCL1)
- LOC123148656 (sodium/calcium exchanger NCL2)
- LOC123152224 (sodium/calcium exchanger NCL1)
- LOC123159294 (sodium/calcium exchanger NCL2)
- LOC123164691 (sodium/calcium exchanger NCL2)
- LOC123167984 (sodium/calcium exchanger NCL1)
